Target: Naip5
Organism: Mus musculus (translated from human by orthology)
Identifier: Q9R016
Protein name: Baculoviral IAP repeat-containing protein 1e

Regulation collected from pathway and interaction resources:
- Hpca (Neuron-specific calcium-binding protein hippocalcin) activates Naip5 [CA1, Cui2007, HPRD, Wang; PMID 10899114, 15280366]
- Map3k7 (Mitogen-activated protein kinase kinase kinase 7) acts on Naip5 [HPRD, PhosphoPoint; PMID 11865055]
- Signalling regulators without a cited paper, each inhibits Naip5: Mapk8 [Wang]
- Signalling regulators without a cited paper, each activates Naip5: Pax2 [Wang]
- Ctnnb1 (Catenin beta-1) induces transcription of Naip5 [TFactS; PMID 12907606]
- Pax2 induces transcription of Naip5 [ExTRI, NTNU.Curated; PMID 16735463]
- Tcf7l2 induces transcription of Naip5 [TFactS; PMID 12907606]
- Binding partners, no direction known: Naip5 [HINT, HPRD; PMID 12445469, 15280366]